# Multi-process regulation > calcium-dependent signalling > SnRK2-interacting calcium sensor activities > SRC2-clade calcium sensor

Organism: Selaginella moellendorffii
Source: MapMan bin assignment (PLAZA 5.0)

Genes assigned to this bin (2):
- SMO137G0091
- SMO353G0269

Identifier: 27.7.3.4
Parent bin: Multi-process regulation > calcium-dependent signalling > SnRK2-interacting calcium sensor activities
